Organism: Oryza alta
Source: MapMan bin assignment (PLAZA 5.0)

Genes assigned to this bin (2):
- GWHGAZTO008840
- GWHGAZTO061207

MapMan bin: RNA processing > pre-mRNA splicing > U2-type-intron-specific major spliceosome > U2 small nuclear ribonucleoprotein particle (snRNP) > splicing factor 3B complex > component SF3B4
Identifier: 16.2.1.2.4.4
Parent bin: RNA processing > pre-mRNA splicing > U2-type-intron-specific major spliceosome > U2 small nuclear ribonucleoprotein particle (snRNP) > splicing factor 3B complex
